One subsystem of Path2Models BMID000000141627, a genome-scale metabolic model of Anopheles gambiae str. PEST: 7 reactions and 17 genes.
The model assigns no subsystems; reactions are grouped by the KEGG pathway of their KEGG reaction, so a group may be only a fragment of its pathway. Arrows are two-way because the pipeline did not curate directions.

1. L-glutamate:NAD+ oxidoreductase (deaminating), EC 1.4.1.2, 1.4.1.3, 1.4.1.4
   H2O + NAD(+) + L-glutamate <=> H(+) + NADH(2-) + NH4(+) + 2-oxoglutarate  (intracellular)
   Genes: AgaP_AGAP004362 or AgaP_AGAP004622 or AgaP_AGAP006360

2. L-Alanine:NAD+ oxidoreductase (deaminating), EC 1.4.1.1
   H2O + L-alanine zwitterion + NAD(+) <=> H(+) + NADH(2-) + NH4(+) + pyruvate  (intracellular)
   Genes: AgaP_AGAP000901 or AgaP_AGAP003490 or AgaP_AGAP010387 or AgaP_AGAP012404

3. L-Cysteine:oxygen oxidoreductase, EC 1.13.11.20
   H(+) + 3-sulfino-L-alanine <=> dioxygen + L-cysteine zwitterion  (intracellular)
   Genes: AgaP_AGAP005153 or MetaCyc_GDCH_30513_MONOMER or MetaCyc_GDCH_30512_MONOMER

4. Cysteamine:oxygen oxidoreductase, EC 1.13.11.19
   H(+) + hypotaurine zwitterion <=> cysteaminium + dioxygen  (intracellular)
   Genes: AgaP_AGAP006807 or MetaCyc_GDCH_32426_MONOMER

5. 3-Sulfo-L-alanine carboxy-lyase (taurine-forming), EC 4.1.1.-, 4.1.1.15, 4.1.1.29
   H(+) + L-cysteate(1-) <=> CO(2) + taurine  (intracellular)
   Genes: AgaP_AGAP005866 or AgaP_AGAP008904

6. 3-Sulfino-L-alanine carboxy-lyase, EC 4.1.1.15, 4.1.1.29
   H(+) + 3-sulfino-L-alanine <=> CO(2) + hypotaurine zwitterion  (intracellular)
   Genes: AgaP_AGAP005866 or AgaP_AGAP008904

7. (5-L-glutamyl)-peptide:taurine 5-glutamyltransferase, EC 2.3.2.2
   taurine + (5-L-Glutamyl)-peptide <=> a peptide + 5-Glutamyl-taurine  (intracellular)
   Genes: AgaP_AGAP000853 or AgaP_AGAP008915 or AgaP_AGAP010241

Subsystem: Taurine and hypotaurine metabolism